pelargonidin conjugates biosynthesis

Organism: Zea mays CML103
Source: MaizeGDB_E2P2_CML103 E2P2 pathway table (computationally predicted pathway/genome database)

Reaction steps:
1. UDP-β-L-rhamnose + pelargonidin-3-O-β-D-glucoside => pelargonidin-3-O-rutinoside + UDP + H+ (EC 2.4.1.-; RXN-7830)
   no enzyme is linked to this step in the database
2. UDP-α-D-glucose + pelargonidin-3-O-rutinoside => pelargonidin-3-O-rutinoside-5-O-β-D-glucoside + UDP + H+ (EC 2.4.1.116; RXN-7832)
   enzyme: cyanidin 3-O-rutinoside 5-O-glucosyltransferase, encoded by Zm00021ab165320, Zm00021ab199310
3. pelargonidin-3-O-β-D-glucoside + UDP-α-D-glucose => pelargonidin-3,5-di-O-β-D-glucoside + UDP (EC 2.4.1; RXN-7828)
   no enzyme is linked to this step in the database
4. pelargonidin-3-O-β-D-glucoside + malonyl-CoA => pelargonidin-3-O-(6-O-malonyl-β-D-glucoside) + coenzyme A (EC 2.3.1.171; RXN-7834)
   no enzyme is linked to this step in the database
5. pelargonidin-3-O-β-D-glucoside + (E)-caffeoyl-CoA => pelargonidin 3-O-β-D-caffeoylglucoside + pelargonidin 3-O-β-D-caffeoylglucoside + coenzyme A (EC 2.3.1; RXN-7997)
   no enzyme is linked to this step in the database
6. (E)-4-coumaroyl-CoA + pelargonidin-3-O-β-D-glucoside => pelargonidin 3-O-β-D-p-coumaroylglucoside + coenzyme A (EC 2.3.1.-; RXN-7998)
   no enzyme is linked to this step in the database

Genes (2): Zm00021ab165320, Zm00021ab199310

Identifier: PWY-5139
Pathway class: Anthocyanin Biosynthesis
Linked pathways: pelargonidin-3,5-di-O-β-D-glucoside -> salvianin biosynthesis
Expected taxonomic range: Magnoliopsida
Expected taxonomic range: Magnoliopsida
References: PMID 10066805, 10845463, 12481098, 11905966, 751641, 680134

Summary (from the reference record of this pathway):
General background: Anthocyanins are produced in two distinguished sets of reactions, the first one (early-stage) leading to the first stable anthocyanidin, i.e. anthocyanidin-3-O-glucosides (anthocyanin biosynthesis) and the second one (late-stage) comprising further modification of those compounds such as glycosylation, acylation and methylation (this pathway). These late-stage reactions are concerned with fine adjustment for a variety of floral color which is diverse and less understood than the steps involved in the early-stage reactions [PMID 10066805] [PMID 10845463]. The decoration of pelargonidin (this pathway) is typical for a variety of plants such as Perilla frutescens, Verbena hybrida, Silene dioica [PMID 10066805] and Dahlia variabilis [PMID 12481098]. Many of the above mentioned plants are characterized by anthocyanins that are intermediately 5-O-glucosylated. About the pathway: All the modifications of the anthocyanidin-3-O-glucosides contribute to the stability of the anthocyanins and/or the refinement of the colors which appear in flowers and fruits. The 5-O-glucosylation of anthocyanidin-3-O-glucosides, catalyzed by the anthocyanin 5-O-glucosyltransferase (5-GT) does not significantly change the color of anthocyanins but is important for further modification of anthocyanin molecules [PMID 11905966] [PMID 10066805]. It has been discussed that these modifications increase the stability and color variation towards purple hues by inter- and intramolecular stacking of the anthocyanins with polyphenols. A significant contribution to intensification of color and color shift towards blue is accomplished by aromatic acylation with hydroxycinnamic acids of the anthocyanin molecules due to a bathochromic shift. The enzyme catalyzing this step, anthocyanin 3-O-glucoside-6"-O-acyltransferase has been characterized in Perilla frutescens [PMID 10845463]. The exact metabolic succession of aromatic acylation (C-ring 3-position, A-ring 5-position) of the anthocyanin glucosides (mono-, diglucoside) is not known and may depend on the species involved (compare salvianin biosynthesis and gentiodelphin biosynthesis). The other type of acylation that commonly contributes to furnish anthocyanins and many other secondary metabolites, i.e. aliphatic acylation, such as malonylation is thought to enhance pigment solubility in water, protect the anthocyanins from enzymatic degradation and facilitates the uptake of anthocyanins into vacuoles. The malonylation of anthocyanins, for instance catalyzed by the anthocyanidin 3-O-glucoside-6"-O-malonyltransferase [PMID 12481098] generally occurs under strict regiocontrol during the late stage of their biosynthesis. Other modifications of the anthocyanins involve further glycosylations catalyzed by anthocyanidin 3-O-glucoside-6"-O-rhamnosyltransferase and anthocyanidin 3-O-rutinoside-5-O-glucosyltransferase [PMID 751641]. Rhamnosylation appears to be a frequent step altering the structure of compounds and the nucleoside has been shown to be produced in plants, e.g. in red campion [PMID 680134].
